oxalate degradation VI

Organism: Phyllostachys edulis
Source: MosobambooCyc enzyme list, placed on PMN pathways by enzyme name (computationally predicted pathway/genome database)

Reactions in order:
1. coenzyme A + oxalate + ATP => oxalyl-CoA + diphosphate + AMP (EC 6.2.1.8; OXALATE--COA-LIGASE-RXN)
   enzyme: oxalate--CoA ligase, encoded by PH02Gene37776, PH02Gene50332, PH02Gene23676, PH02Gene00276, PH02Gene13681, PH02Gene27213, PH02Gene42438, PH02Gene48222
2. H+ + oxalyl-CoA => CO2 + formyl-CoA (EC 4.1.1.8; OXALYL-COA-DECARBOXYLASE-RXN)
   enzyme: oxalyl-CoA decarboxylase, encoded by PH02Gene41191, PH02Gene32886
3. H2O + formyl-CoA => H+ + formate + coenzyme A (EC 3.1.2.10; FORMYL-COA-HYDROLASE-RXN)
   no enzyme is linked to this step in the database
4. formate + NAD+ => CO2 + NADH (EC 1.17.1.9; 1.2.1.2-RXN)
   enzyme: formate dehydrogenase, encoded by PH02Gene05500, PH02Gene29666, PH02Gene16769, PH02Gene31496, PH02Gene44648

Genes (15): PH02Gene37776, PH02Gene50332, PH02Gene23676, PH02Gene00276, PH02Gene13681, PH02Gene27213, PH02Gene42438, PH02Gene48222, PH02Gene41191, PH02Gene32886, PH02Gene05500, PH02Gene29666, PH02Gene16769, PH02Gene31496, PH02Gene44648

Identifier: PWY-7985
Pathway class: Oxalate Degradation
Evidence in the reference record: computational

Summary (from the reference record of this pathway):
Oxalate is the most oxidized two-carbon compound. It is made in high concentrations by some plants and fungi and can reach high micromolar concentrations in soil. Oxalate is toxic to mammals but is metabolized by many bacteria and plants by various pathways. In high concentrations, it causes death in humans and animals because of its corrosive effects, while smaller amounts can cause various pathological disorders, including hyperoxaluria, calcium oxalate stones, pyridoxine deficiency, and even renal failure. In oxalate-accumulating plants, calcium oxalate crystal accumulation occurs in specialized idioblast cells. The crystals are thought to deter herbivore feeding [PMID 16514014] and may also serve a role in regulating free calcium levels [PMID 15862089]. EC 6.2.1.8, oxalate—CoA ligase, the key enzyme in this pathway, was originally reported from extracts of seeds from peas [PMID 13705596, 16655888] and eventually also from lupin, pumpkin and wheat germ [PMID 4288975]. The AAE3 gene that encodes the enzyme in Arabidopsis thaliana was discovered many years later. Assays with several carboxylic and fatty acids yielded very low activity, indicating that the enzyme is highly specific for oxalate. Two mutant strains were shown to have three-fold higher levels of oxalate compared with the wild type and to have reduced and delayed germination, indicating that the enzyme is required in Arabidopsis for oxalate degradation [PMID 22447686]. Studies of the orthologous enzyme from yeast suggested that the enzyme catalyzes the first step in an oxalate degradation pathway. Since no other oxalate degrading enzymes such as EC 4.1.1.2, oxalate decarboxylase, or EC 1.2.3.4, oxalate oxidase, have been found in yeast, the AAE3-dependent pathway of oxalate degradation may be the sole pathway of degrading oxalate to CO2 in yeast [PMID 24291261].
